MapMan bin: Chromatin organisation > DNA methylation
Species: Lupinus albus
Database: MapMan bin assignment (PLAZA 5.0)
Identifier: 12.5
Parent bin: Chromatin organisation
Child terms with annotated genes: Chromatin organisation > DNA methylation > RNA-directed DNA methylation (RdDM) pathway (67); Chromatin organisation > DNA methylation > RNA-independent DNA methylation (20); Chromatin organisation > DNA methylation > ROS1-mediated DNA demethylation (14); Chromatin organisation > DNA methylation > cytosine methylation reader activities (7)

Chromatin organisation > DNA methylation > RNA-directed DNA methylation (RdDM) pathway (67):
- Lalb_Chr25g0286161
- Lalb_Chr04g0264381
- Lalb_Chr18g0053251
- Lalb_Chr16g0381681
- Lalb_Chr19g0132821
- Lalb_Chr20g0120921
- Lalb_Chr14g0365341
- Lalb_Chr07g0184801
- Lalb_Chr05g0211101
- Lalb_Chr17g0347571
- Lalb_Chr15g0080261
- Lalb_Chr09g0333391
- Lalb_Chr25g0278941
- Lalb_Chr14g0365331
- Lalb_Chr10g0091621
- Lalb_Chr15g0079291
- Lalb_Chr09g0328791
- Lalb_Chr09g0334751
- Lalb_Chr06g0166251
- Lalb_Chr24g0400631
- Lalb_Chr02g0160121
- Lalb_Chr16g0376451
- Lalb_Chr24g0394121
- Lalb_Chr17g0344531
- Lalb_Chr02g0158181
- Lalb_Chr13g0297161
- Lalb_Chr19g0132271
- Lalb_Chr22g0360771
- Lalb_Chr17g0346241
- Lalb_Chr09g0334551
- Lalb_Chr12g0202691
- Lalb_Chr25g0280141
- Lalb_Chr11g0066881
- Lalb_Chr15g0090331
- Lalb_Chr10g0105301
- Lalb_Chr11g0065011
- Lalb_Chr02g0146141
- Lalb_Chr22g0360871
- Lalb_Chr23g0272791
- Lalb_Chr18g0049121
- Lalb_Chr06g0175881
- Lalb_Chr12g0201671
- Lalb_Chr11g0070461
- Lalb_Chr23g0268041
- Lalb_Chr03g0030821
- Lalb_Chr18g0060421
- Lalb_Chr10g0095181
- Lalb_Chr18g0048191
- Lalb_Chr05g0228291
- Lalb_Chr01g0008001
- Lalb_Chr04g0248271
- Lalb_Chr17g0344501
- Lalb_Chr16g0382201
- Lalb_Chr17g0346921
- Lalb_Chr04g0249631
- Lalb_Chr12g0201531
- Lalb_Chr23g0269691
- Lalb_Chr05g0217741
- Lalb_Chr09g0326021
- Lalb_Chr05g0229101
- Lalb_Chr09g0326891
- Lalb_Chr23g0270041
- Lalb_Chr20g0116931
- Lalb_Chr08g0240221
- Lalb_Chr19g0134021
- Lalb_Chr10g0100591
- Lalb_Chr15g0088591

Chromatin organisation > DNA methylation > RNA-independent DNA methylation (20):
- Lalb_Chr01g0003191
- Lalb_Chr01g0008651
- Lalb_Chr03g0033391
- Lalb_Chr04g0247071
- Lalb_Chr08g0243321
- Lalb_Chr08g0243341
- Lalb_Chr09g0321331
- Lalb_Chr09g0322481
- Lalb_Chr09g0327571
- Lalb_Chr09g0334611
- Lalb_Chr10g0091981
- Lalb_Chr14g0373611
- Lalb_Chr16g0377271
- Lalb_Chr17g0336351
- Lalb_Chr18g0050351
- Lalb_Chr20g0109491
- Lalb_Chr23g0269401
- Lalb_Chr24g0397301
- Lalb_Chr24g0403601
- Lalb_Chr25g0286211

Chromatin organisation > DNA methylation > ROS1-mediated DNA demethylation (14):
- Lalb_Chr01g0016641
- Lalb_Chr06g0167771
- Lalb_Chr13g0302441
- Lalb_Chr22g0361191
- Lalb_Chr15g0081151
- Lalb_Chr20g0109351
- Lalb_Chr15g0090631
- Lalb_Chr01g0018331
- Lalb_Chr21g0315671
- Lalb_Chr22g0349991
- Lalb_Chr02g0151351
- Lalb_Chr19g0128911
- Lalb_Chr02g0151331
- Lalb_Chr02g0151341

Chromatin organisation > DNA methylation > cytosine methylation reader activities (7):
Lalb_Chr01g0012381, Lalb_Chr08g0234701, Lalb_Chr12g0198011, Lalb_Chr13g0301751, Lalb_Chr14g0361701, Lalb_Chr21g0306631, Lalb_Chr24g0401801
